MapMan bin: Protein modification > targeting peptide maturation > mitochondrion > IMP inner mitochondrial membrane signal peptidase heterodimer > component IMP2
Species: Medicago truncatula
Database: MapMan bin assignment (PLAZA 5.0)
Identifier: 18.11.2.1.2
Parent bin: Protein modification > targeting peptide maturation > mitochondrion > IMP inner mitochondrial membrane signal peptidase heterodimer

Genes assigned to this bin (1):
- Medtr5g007850
